Organism: Anthoceros agrestis
Source: MapMan bin assignment (PLAZA 5.0)

Subgroup 1 (1):
AagrBONN_evm.TU.Sc2ySwM_117.2166

Subgroup 2 (1):
AagrBONN_evm.TU.Sc2ySwM_117.2734

MapMan bin: Protein modification > phosphorylation > TKL protein kinase superfamily > RLCK-IX receptor-like protein kinase families
Identifier: 18.4.1.39
Parent bin: Protein modification > phosphorylation > TKL protein kinase superfamily
Child terms with annotated genes: Protein modification > phosphorylation > TKL protein kinase superfamily > RLCK-IX receptor-like protein kinase families > receptor-like protein kinase (RLCK-IXa) (1); Protein modification > phosphorylation > TKL protein kinase superfamily > RLCK-IX receptor-like protein kinase families > receptor-like protein kinase (RLCK-IXb) (1)
